Cytoskeleton organisation > microtubular network > microtubule Tubulin heterodimer formation > Augmin gamma-Tubulin Ring Complex recruiting complex
Solanum lycopersicum, MapMan bin assignment (PLAZA 5.0)

Identifier: 20.1.2.2
Parent bin: Cytoskeleton organisation > microtubular network > microtubule Tubulin heterodimer formation
Child terms with annotated genes: Cytoskeleton organisation > microtubular network > microtubule Tubulin heterodimer formation > Augmin gamma-Tubulin Ring Complex recruiting complex > component AUG1 (1); Cytoskeleton organisation > microtubular network > microtubule Tubulin heterodimer formation > Augmin gamma-Tubulin Ring Complex recruiting complex > accessory component GIP1 (2); Cytoskeleton organisation > microtubular network > microtubule Tubulin heterodimer formation > Augmin gamma-Tubulin Ring Complex recruiting complex > component AUG2 (1); Cytoskeleton organisation > microtubular network > microtubule Tubulin heterodimer formation > Augmin gamma-Tubulin Ring Complex recruiting complex > component AUG3 (2); Cytoskeleton organisation > microtubular network > microtubule Tubulin heterodimer formation > Augmin gamma-Tubulin Ring Complex recruiting complex > component AUG4 (1); Cytoskeleton organisation > microtubular network > microtubule Tubulin heterodimer formation > Augmin gamma-Tubulin Ring Complex recruiting complex > component AUG5 (1); Cytoskeleton organisation > microtubular network > microtubule Tubulin heterodimer formation > Augmin gamma-Tubulin Ring Complex recruiting complex > component AUG6 (2); Cytoskeleton organisation > microtubular network > microtubule Tubulin heterodimer formation > Augmin gamma-Tubulin Ring Complex recruiting complex > component AUG7 (1); Cytoskeleton organisation > microtubular network > microtubule Tubulin heterodimer formation > Augmin gamma-Tubulin Ring Complex recruiting complex > component AUG8 (1); Cytoskeleton organisation > microtubular network > microtubule Tubulin heterodimer formation > Augmin gamma-Tubulin Ring Complex recruiting complex > accessory component EDE1 (1)

Cytoskeleton organisation > microtubular network > microtubule Tubulin heterodimer formation > Augmin gamma-Tubulin Ring Complex recruiting complex > component AUG1 (1):
LOC101268527

Cytoskeleton organisation > microtubular network > microtubule Tubulin heterodimer formation > Augmin gamma-Tubulin Ring Complex recruiting complex > accessory component GIP1 (2):
Solyc03g097400.1, Solyc06g072690.3

Cytoskeleton organisation > microtubular network > microtubule Tubulin heterodimer formation > Augmin gamma-Tubulin Ring Complex recruiting complex > component AUG2 (1):
LOC101248799

Cytoskeleton organisation > microtubular network > microtubule Tubulin heterodimer formation > Augmin gamma-Tubulin Ring Complex recruiting complex > component AUG3 (2):
LOC101264338, LOC101256301

Cytoskeleton organisation > microtubular network > microtubule Tubulin heterodimer formation > Augmin gamma-Tubulin Ring Complex recruiting complex > component AUG4 (1):
LOC101257536

Cytoskeleton organisation > microtubular network > microtubule Tubulin heterodimer formation > Augmin gamma-Tubulin Ring Complex recruiting complex > component AUG5 (1):
LOC101260906

Cytoskeleton organisation > microtubular network > microtubule Tubulin heterodimer formation > Augmin gamma-Tubulin Ring Complex recruiting complex > component AUG6 (2):
- LOC101250646 (AUGMIN subunit 6)
- LOC101251353 (AUGMIN subunit 6-like)

Cytoskeleton organisation > microtubular network > microtubule Tubulin heterodimer formation > Augmin gamma-Tubulin Ring Complex recruiting complex > component AUG7 (1):
- NMP1 (nuclear matrix protein 1)

Cytoskeleton organisation > microtubular network > microtubule Tubulin heterodimer formation > Augmin gamma-Tubulin Ring Complex recruiting complex > component AUG8 (1):
LOC101249184

Cytoskeleton organisation > microtubular network > microtubule Tubulin heterodimer formation > Augmin gamma-Tubulin Ring Complex recruiting complex > accessory component EDE1 (1):
LOC101250937
